Myo-inositol biosynthesis in Cathartes aura

Class: Polyol metabolism. Proteins placed by automatic annotation (unreviewed entries).

Sub-pathway: myo-inositol from D-glucose 6-phosphate
Step 2 of 2: inositol-phosphate phosphatase (EC 3.1.3.25). Genes: N323_10391 (A0A091LI17)
  a myo-inositol phosphate + H2O = myo-inositol + phosphate [RHEA:24056]
